Virion - Human immunodeficiency virus - Emys orbicularis (European pond turtle)
KEGG pathway eob03260
Organism: Emys orbicularis (European pond turtle) (Eukaryotes > Animals > Reptiles > Testudines)
Derived from the reference map by orthology, which does not show that the pathway is active here.
Only part of this genome's gene assignments is listed here.
Class: Genetic Information Processing > Information processing in viruses

[Genes]
135875028: C-C chemokine receptor type 5 [K04180]
CXCR4 (135885508): C-X-C chemokine receptor type 4 [K04189]
